Photosystem I in Candidatus Desulfobacillus denitrificans

Genome GCA_017347485.1 (Betaproteobacteria); 1 of 17 orthologous groups present.

- Ycf37, Photosystem I assembly protein Ycf37, contains TPR repeats (COG5714): DSYM_10670 (BBO20368.1, 360 aa)
Not found in this genome: PsaA (COG5701), PsaB (COG5702), PsaC (COG5703), PsaD (COG5704), PsaE (COG5705), PsaF (COG5706), PsaI (COG5707), PsaJ (COG5708), PsaK (COG5709), PsaL (COG5710), PsaM (COG5711), Ycf4 (COG5712), Ycf3 (COG5713), Ycf33 (COG5715), LHCA5 (COG5743), PsaX (COG5745)
